Organism: Quercus lobata
Source: MapMan bin assignment (PLAZA 5.0)

Genes assigned to this bin (1):
- PTAC12 (plastid transcriptionally active 12)

MapMan bin: External stimuli response > temperature > sensing and signalling > transcriptional coactivator (HEMERA)
Identifier: 26.4.1.3
Parent bin: External stimuli response > temperature > sensing and signalling
